Tetrahydrofolate interconversion in Filibacter tadaridae

Class: One-carbon metabolism. Proteins placed by automatic annotation (unreviewed entries).

Member: glycine hydroxymethyltransferase (EC 2.1.2.1). Genes: glyA (FILTAD_00356, A0A3P5WJ22)
  (6R)-5,10-methylene-5,6,7,8-tetrahydrofolate + glycine + H2O = (6S)-5,6,7,8-tetrahydrofolate + L-serine [RHEA:15481]
Member: methenyltetrahydrofolate cyclohydrolase (EC 3.5.4.9); methylenetetrahydrofolate dehydrogenase (NADP(+)) (EC 1.5.1.5). Genes: folD (FILTAD_02626, A0A3P5XC46)
  (6R)-5,10-methenyltetrahydrofolate + H2O = (6R)-10-formyltetrahydrofolate + H(+) [RHEA:23700]
  (6R)-5,10-methylene-5,6,7,8-tetrahydrofolate + NADP(+) = (6R)-5,10-methenyltetrahydrofolate + NADPH [RHEA:22812]
Other members. Genes: yitJ (FILTAD_01785, A0A3P5X2J4)
